# Amino acid metabolism > degradation > branched-chain amino acid > acyl-CoA dehydrogenase oxidation > ETF electron transfer flavoprotein heterodimer > subunit alpha

Organism: Chenopodium quinoa
Source: MapMan bin assignment (PLAZA 5.0)

Genes assigned to this bin (2):
- LOC110721020 (electron transfer flavoprotein subunit alpha, mitochondrial-like)
- LOC110716542 (electron transfer flavoprotein subunit alpha, mitochondrial-like)

Identifier: 4.2.7.8.1.1
Parent bin: Amino acid metabolism > degradation > branched-chain amino acid > acyl-CoA dehydrogenase oxidation > ETF electron transfer flavoprotein heterodimer
